Organism: Trichophyton verrucosum HKI 0517. Proteins placed by automatic annotation (unreviewed entries).

Other members. Genes: TRV_00845 (D4D197), TRV_00973 (D4D1M2), TRV_01111 (D4D209), TRV_02114 (D4D4U7), TRV_02491 (D4D5W8), TRV_02656 (D4D6D1), TRV_03575 (D4D8Y7), TRV_04341 (D4DB42), TRV_04980 (D4DCX4), TRV_07055 (D4DIP5), TRV_07173 (D4DJ08)

Pathway: protein ubiquitination (protein modification) in Trichophyton verrucosum HKI 0517.
